Galactose metabolism - Sphaerobacter thermophilus
KEGG pathway sti00052
Organism: Sphaerobacter thermophilus (Prokaryotes > Bacteria > Thermomicrobiota > Sphaerobacter)
Derived from the reference map by orthology, which does not show that the pathway is active here.
Class: Metabolism > Carbohydrate metabolism

[Reactions]
* UDP-alpha-D-galactose <=> UDP-glucose. UDP-glucose <=> UDP-alpha-D-galactose (R00291, EC 5.1.3.2). Catalysed by UDP-glucose 4-epimerase: Sthe_1770, Sthe_3214.
* D-Tagatose 6-phosphate <=> D-Tagatose 1,6-bisphosphate. D-Tagatose 6-phosphate + ATP <=> D-Tagatose 1,6-bisphosphate + ADP (R03236, EC 2.7.1.11). Catalysed by ATP-dependent phosphofructokinase / diphosphate-dependent phosphofructokinase: Sthe_0688, Sthe_1343.
* alpha-D-Glucose <=> alpha-D-Glucose 6-phosphate. ATP + alpha-D-Glucose <=> ADP + alpha-D-Glucose 6-phosphate (R01786, EC 2.7.1.2). Catalysed by glucokinase: Sthe_0310, Sthe_1228.
* Sucrose => D-Glucose + D-Fructose. Sucrose + H2O <=> D-Fructose + D-Glucose (R00801, EC 3.2.1.20). Catalysed by alpha-glucosidase: Sthe_2699.

[Compounds on the reference map, across all species]
UDP-glucose; D-Glucose; UDP-alpha-D-galactose; D-Fructose 6-phosphate; Sucrose; D-Fructose; D-Glucose 1-phosphate; Glycerone phosphate; Glycerol; D-Glyceraldehyde 3-phosphate; D-Galactose; myo-Inositol; D-Mannose; Lactose; alpha-D-Glucose; alpha-D-Galactose 1-phosphate; Raffinose; D-Glyceraldehyde; alpha-D-Glucose 6-phosphate; D-Sorbitol; D-Tagatose; D-Galactonate; alpha-D-Galactose; D-Tagatose 6-phosphate; D-Galactose 6-phosphate; N-Acetyl-D-galactosamine; 2-Dehydro-3-deoxy-D-galactonate; alpha-D-Galactosyl-(1->3)-1D-myo-inositol; 2-Dehydro-3-deoxy-6-phospho-D-galactonate; Stachyose; Galactitol; D-Galactosamine; D-Galactono-1,5-lactone; D-Galactono-1,4-lactone; UDP-alpha-D-galactofuranose; D-Tagatose 1,6-bisphosphate; Lactose 6'-phosphate; Melibiitol; Epimelibiose; 3-beta-D-Galactosyl-sn-glycerol; Melibiose; D-Gal alpha 1->6D-Gal alpha 1->6D-Glucose; Galactan; Galactitol 1-phosphate; N-Acetyl-D-galactosamine 6-phosphate; D-Galactosamine 6-phosphate

[Related pathways]
* Glycolysis / Gluconeogenesis; Pentose phosphate pathway; Pentose and glucuronate interconversions; Fructose and mannose metabolism; Amino sugar and nucleotide sugar metabolism
